A KEGG organism pathway
Organism: Saccharomyces eubayanus (Eukaryotes > Fungi > Ascomycetes > Saccharomycetes)
Projected from a reference pathway through KEGG orthologs, so not all of it need apply to this organism.

Genes
- DI49_1948: CKB1-like protein [K03115]
- DI49_4884: CKB2-like protein [K03115]
- DI49_2744: CKA1-like protein [K03097; EC 2.7.11.1]
- DI49_4903: CKA2-like protein [K03097; EC 2.7.11.1]
- DI49_2049: UTP22-like protein [K14544]
- DI49_0724: RRP7-like protein [K14545]
- DI49_0574: UTP5-like protein [K14546]
- DI49_2090: UTP8-like protein [K14547]
- DI49_0505: UTP4-like protein [K14548]
- DI49_4181: UTP15-like protein [K14549]
- DI49_2911: UTP10-like protein [K14550]
- DI49_2599: UTP9-like protein [K14551]
- DI49_5337: NAN1-like protein [K14552]
- DI49_2947: UTP18-like protein [K14553]
- DI49_3907: UTP21-like protein [K14554]
- DI49_3735: UTP13-like protein [K14555]
- DI49_3652: DIP2-like protein [K14556]
- DI49_0616: UTP6-like protein [K14557]
- DI49_0803: PWP2-like protein [K14558]
- DI49_3017: MPP10-like protein [K14559]
- DI49_2551: IMP3-like protein [K14560]
- DI49_4656: IMP4-like protein [K14561]
- DI49_1040: NOP1-like protein [K14563; EC 2.1.1.-]
- DI49_3713: NOP56-like protein [K14564]
- DI49_5129: NOP58-like protein [K14565]
- DI49_1366: SNU13-like protein [K12845]
- DI49_3692: CBF5-like protein [K11131; EC 5.4.99.-]
- DI49_0874: NHP2-like protein [K11129]
- DI49_2496: GAR1-like protein [K11128]
- DI49_2477: NOP10-like protein [K11130]
- DI49_0519: FCF1-like protein [K14566]
- DI49_3999: UTP14-like protein [K14567]
- DI49_4324: RNT1-like protein [K03685; EC 3.1.26.3]
- DI49_3702: EMG1-like protein [K14568; EC 2.1.1.260]
- DI49_5251: BMS1-like protein [K14569]
- DI49_4604: KRE33-like protein [K14521; EC 2.3.1.-]
- DI49_2393: RCL1-like protein [K11108]
- DI49_4523: POP1-like protein [K01164; EC 3.1.26.5]
- DI49_4468: POP3-like protein [K14522; EC 3.1.26.5]
- DI49_1282: POP4-like protein [K03538; EC 3.1.26.5]
- DI49_0029: POP5-like protein [K03537; EC 3.1.26.5]
- DI49_1993: POP6-like protein [K14524; EC 3.1.26.5]
- DI49_1195: POP7-like protein [K14526; EC 3.1.26.5]
- DI49_4698: POP8-like protein [K14528; EC 3.1.26.5]
- DI49_2465: RPP1-like protein [K03539; EC 3.1.26.5]
- DI49_0642: SNM1-like protein [K14531]
- DI49_3669: RMP1-like protein [K14532]
- DI49_2238: RNH70-like protein [K14570; EC 3.1.-.-]
- DI49_3633: REX3-like protein [K14570; EC 3.1.-.-]
- DI49_3587: REX2-like protein [K13288; EC 3.1.-.-]
- DI49_1803: XRN1-like protein [K12618; EC 3.1.13.-]
- DI49_4892: RAT1-like protein [K12619; EC 3.1.13.-]
- DI49_5369: NOG1-like protein [K06943]
- DI49_3497: RIX7-like protein [K14571]
- DI49_3632: MDN1-like protein [K14572]
- DI49_5414: NOP4-like protein [K14573]
- DI49_4897: NOB1-like protein [K11883]
- DI49_5263: HRR25-like protein [K14758; EC 2.7.11.1]
- DI49_3800: GSP1-like protein [K07936]
- DI49_5017: GSP2-like protein [K07936]
- DI49_2186: CRM1-like protein [K14290]
- DI49_2574: NMD3-like protein [K07562]
- DI49_5296: MEX67-like protein [K14284]
- DI49_3196: MTR2-like protein [K14543]
- DI49_5473: TIF6-like protein [K03264]
- DI49_3550: SDO1-like protein [K14574]
- DI49_4573: RIA1-like protein [K14536; EC 3.6.5.-]
- DI49_1873: LSG1-like protein [K14539; EC 3.6.1.-]
- DI49_3897: AFG2-like protein [K14575]
- DI49_0912: FAP7-like protein [K18532; EC 2.7.4.3]
- DI49_4955: RIO1-like protein [K07178; EC 2.7.11.1]
- DI49_4537: RIO2-like protein [K07179; EC 2.7.11.1]

The pathway described above: Ribosome biogenesis in eukaryotes - Saccharomyces eubayanus
KEGG pathway seub03008
Class: Genetic Information Processing > Translation

Ribosomes are the cellular factories responsible for making proteins. In eukaryotes, ribosome biogenesis involves the production and correct assembly of four rRNAs and about 80 ribosomal proteins. It requires hundreds of factors not present in the mature particle. In the absence of these proteins, ribosome biogenesis is stalled and cell growth is terminated even under optimal growth conditions. The primary pre-rRNA transcript is assembled into the 90S pre-ribosome, which contains both 40S and 60S assembly factors. Within this complex, the pre-rRNA is cleaved. pre-60S ribosomes are subjected to several sequential processing steps in the nucleoplasm involving numerous assembly intermediates before it is exported to the cytoplasm and matured into the 60S ribosomal subunit. The pre-40S ribosome is matured to the small ribosomal subunit in the cytoplasm by cleavage.
